Chorismate biosynthesis in Musa acuminata AAA Group

Class: Metabolic intermediate biosynthesis. Proteins placed by automatic annotation (unreviewed entries).

Sub-pathway: chorismate from D-erythrose 4-phosphate and phosphoenolpyruvate
Step 1 of 7: 3-deoxy-7-phosphoheptulonate synthase (EC 2.5.1.54). Genes: DAHPS2 (W0FAT4), DAHPS1 (W0FFD2)
  D-erythrose 4-phosphate + phosphoenolpyruvate + H2O = 7-phospho-2-dehydro-3-deoxy-D-arabino-heptonate + phosphate [RHEA:14717]
Step 5 of 7: shikimate kinase (EC 2.7.1.71). Genes: SK1 (W0FE53), SK2 (W0FF26)
  shikimate + ATP = 3-phosphoshikimate + ADP + H(+) [RHEA:13121]
Step 6 of 7: 3-phosphoshikimate 1-carboxyvinyltransferase (EC 2.5.1.19). Genes: EPSPS1 (W0FAR5), EPSPS3 (W0FAT9), EPSPS2 (W0FFD6)
  3-phosphoshikimate + phosphoenolpyruvate = 5-O-(1-carboxyvinyl)-3-phosphoshikimate + phosphate [RHEA:21256]
Step 7 of 7: chorismate synthase (EC 4.2.3.5). Genes: CS1 (W0FE60)
  5-O-(1-carboxyvinyl)-3-phosphoshikimate = chorismate + phosphate [RHEA:21020]

Not placed at a step:
Other members. Genes: CS2 (W0FF32)
